Organism: Carica papaya
Source: MapMan bin assignment (PLAZA 5.0)

Biosynthesis (14):
Cpa.g.sc4.188, Cpa.g.sc357.6, Cpa.g.sc357.5, Cpa.g.sc91.25, Cpa.g.sc823.1, Cpa.g.sc189.35, Cpa.g.sc23.169, Cpa.g.sc189.33, Cpa.g.sc133.11, Cpa.g.sc133.25, Cpa.g.sc189.34, Cpa.g.sc52.43, Cpa.g.sc32.89, Cpa.g.sc357.4

Perception and signal transduction (6):
Cpa.g.sc211.16, Cpa.g.sc731.1, Cpa.g.sc21.140, Cpa.g.sc75.88, Cpa.g.sc2.240, Cpa.g.sc116.43

Modification and degradation (6):
Cpa.g.sc77.94, Cpa.g.sc18.101, Cpa.g.sc23.35, Cpa.g.sc9.2, Cpa.g.sc166.2, Cpa.g.sc5.130

Transport (1):
Cpa.g.sc1.182

MapMan bin: Phytohormone action > gibberellin
Identifier: 11.6
Parent bin: Phytohormone action
Child terms with annotated genes: Phytohormone action > gibberellin > biosynthesis (14); Phytohormone action > gibberellin > perception and signal transduction (6); Phytohormone action > gibberellin > modification and degradation (6); Phytohormone action > gibberellin > transport (1)
